Organism: Mus musculus (translated from human by orthology)
Evidence: text mining, prediction, high-throughput screens or automatic expansion of pathway diagrams; not curated as such by hand

Text-mined or predicted regulation:
1. Tbpl1 (TATA box-binding protein-like 1) induces transcription of [this gene product] [ExTRI; PMID 19701771]
2. Transcription factors without a cited paper, each regulates transcription of [this gene product]: Adnp, Zfp273, Zfp457, Zfp58, Zfp595, Zfp708, Zfp738, Zfp85, Zkscan1, Znf728 [ReMap, DoRothEA confidence D]; Cebpa, Ctcf, Egr1, Esr1, Foxa1, Hnf4a, Stat1, Tp53 [PAZAR, DoRothEA confidence D]; Tfap2c [ARACNe-GTEx, PAZAR, DoRothEA confidence D]; Znf24 [JASPAR, ReMap, DoRothEA confidence C]
3. Phosphorylation at Tyr253 by Src [Li2012, REACH, Sparser; PMID 12538589, 15268627, 28295351]
4. Phosphorylation at Tyr411 by Src [KEA; PMID 17570479]

Target: Trpv4
Identifier: Q9EPK8
Protein name: Transient receptor potential cation channel subfamily V member 4